Organism: Utricularia gibba
Source: MapMan bin assignment (PLAZA 5.0)

Violaxanthin de-epoxidase (1):
unitig_46.g17980

Zeaxanthin epoxidase (1):
unitig_27.g25327

MapMan bin: Photosynthesis > photophosphorylation > photosystem II > photosynthetic acclimation > non-photochemical quenching (NPQ) > qE/qZ-type quenching > xanthophyll cycle
Identifier: 1.1.1.5.3.1.2
Parent bin: Photosynthesis > photophosphorylation > photosystem II > photosynthetic acclimation > non-photochemical quenching (NPQ) > qE/qZ-type quenching
Child terms with annotated genes: Photosynthesis > photophosphorylation > photosystem II > photosynthetic acclimation > non-photochemical quenching (NPQ) > qE/qZ-type quenching > xanthophyll cycle > violaxanthin de-epoxidase (VDE) (1); Photosynthesis > photophosphorylation > photosystem II > photosynthetic acclimation > non-photochemical quenching (NPQ) > qE/qZ-type quenching > xanthophyll cycle > zeaxanthin epoxidase (ZEP) (1)
